Methionine Metabolism in Thermoactinomyces vulgaris NRRL F 5595
Subsystem of EMBL GEMs Thermoactinomyces vulgaris NRRL F 5595, a genome-scale metabolic model of Thermoactinomyces vulgaris NRRL F 5595. It holds 18 reactions and 13 genes.
The model file names no subsystems; reactions are grouped by the subsystem or pathway that their identifiers have in BiGG, VMH, KEGG or MetaCyc, so a group may be only a fragment of its pathway.

1. Adenosylhomocysteinase, EC 3.3.1.1
   S-Adenosyl-L-homocysteine + H2O <-> Adenosine + L-Homocysteine  (cytosol)
   Genes: WP_022736467.1

2. Cystathionine beta synthase, EC 4.2.1.22
   L-Homocysteine + L-Serine -> L-Cystathionine + H2O  (cytosol)
   Genes: WP_022738312.1

3. Cystathionine b-lyase, EC 4.4.1.8
   L-Cystathionine + H2O -> L-Homocysteine + Ammonium + Pyruvate  (cytosol)
   Genes: WP_022736694.1 or WP_022736695.1

4. Methionine synthase, EC 2.1.1.13
   5-Methyltetrahydrofolate + L-Homocysteine -> H+ + L-Methionine + 5,6,7,8-Tetrahydrofolate  (cytosol)
   Genes: WP_022737104.1

5. Methionine adenosyltransferase, EC 2.5.1.6
   ATP + H2O + L-Methionine -> S-Adenosyl-L-methionine + Phosphate + Diphosphate  (cytosol)
   Genes: WP_022737432.1

6. Methionine g lyase, EC 4.4.1.11
   H2O + L-Methionine -> 2-Oxobutanoate + Ammonium + Methanethiol  (cytosol)
   Genes: WP_054096411.1

7. Methionine oxidation (spontaneous)
   Hydrogen peroxide + L-Methionine -> H2O + L-Methionine Sulfoxide  (cytosol)
   Genes: none (spontaneous)

8. L-methionine-S-oxide reductase, EC 1.8.4.14
   L-Methionine Sulfoxide + Reduced thioredoxin -> H2O + L-Methionine + Oxidized thioredoxin  (cytosol)
   Genes: WP_022736600.1 or WP_022738999.1

9. Methionine oxidation 2 (spontaneous)
   Hydrogen peroxide + L-Methionine -> H2O + L-methionine-R-sulfoxide  (cytosol)
   Genes: none (spontaneous)

10. L-methionine-R-sulfoxide reductase, EC 1.8.4.14
   L-methionine-R-sulfoxide + Reduced thioredoxin -> H2O + L-Methionine + Oxidized thioredoxin  (cytosol)
   Genes: WP_022738999.1

11. METS, EC 2.1.1.13
   5-Methyltetrahydrofolate + L-Homocysteine -> L-Methionine + 5,6,7,8-Tetrahydrofolate  (cytosol)
   Genes: WP_022737104.1

12. S-adenosylhomocysteine nucleosidase, EC 3.2.2.9
   S-Adenosyl-L-homocysteine + H2O -> Adenine + S-Ribosyl-L-homocysteine  (cytosol)
   Genes: WP_054095933.1 or WP_083464822.1

13. 1 2 dihydroxy 3 keto 5 methylthiopentene dioxygenase  2 keto 4 methylthiobutyrate
   O2 + 1 2 dihydroxy 3 keto 5 methylthiopentene -> Formate + 2-keto-4-methylthiobutyrate  (cytosol)
   Genes: WP_022736710.1

14. Homoserine O trans acetylase, EC 2.3.1.31
   Acetyl-CoA + L-Homoserine <-> CoA + O Acetyl L homoserine  (cytosol)
   Genes: WP_022735984.1

15. O acetylhomoserine  thiol  lyase, EC 2.5.1.49
   Hydrogen sulfide + O Acetyl L homoserine -> Acetate + H+ + L-Homocysteine  (cytosol)

16. Homoserine O-succinyltransferase, EC 2.3.1.46
   L-Homoserine + Succinyl-CoA -> CoA + O-Succinyl-L-homoserine  (cytosol)
   Genes: WP_022735984.1

17. O succinylhomoserine lyase  H2S, EC 2.5.1.-, 2.5.1.48
   Hydrogen sulfide + O-Succinyl-L-homoserine -> L-Homocysteine + Succinate  (cytosol)
   Genes: WP_022736695.1

18. O succinylhomoserine lyase  elimination   reversible, EC 4.2.99.9
   H2O + O-Succinyl-L-homoserine -> 2-Oxobutanoate + H+ + Ammonium + Succinate  (cytosol)
   Genes: WP_022736695.1